Galactose metabolism in unclassified Lachnospiraceae (metagenomic species pangenome msp_0548)
Subsystem of Gut microbiome atlas model msp_0548, a genome-scale metabolic model of unclassified Lachnospiraceae (metagenomic species pangenome msp_0548). It holds 17 reactions.
The model file names no subsystems; reactions are grouped by the subsystem or pathway that their identifiers have in BiGG, VMH, KEGG or MetaCyc, so a group may be only a fragment of its pathway.

1. UDPglucose 4-epimerase (rxn00214), EC 5.1.3.2
   UDP-glucose <=> UDP-galactose  (cytosol)

2. UDP-D-galactopyranose furanomutase (rxn00358), EC 5.4.99.9
   UDP-galactose <=> UDP-D-galacto-1,4-furanose  (cytosol)

3. Galactosylglycerol galactohydrolase (rxn00819), EC 3.2.1.22
   H2O + Galactosylglycerol => Glycerol + Galactose  (cytosol)

4. ATP:D-galactose 1-phosphotransferase (rxn00808), EC 2.7.1.6
   ATP + Galactose => ADP + D-Galactose 1-phosphate  (cytosol)

5. 1-alpha-D-Galactosyl-myo-inositol galactohydrolase (rxn00890), EC 3.2.1.22
   H2O + Galactinol => Galactose + L-Inositol  (cytosol)

6. Epimelibiose galactohydrolase (rxn00977), EC 3.2.1.22
   H2O + Epimelibiose => Galactose + D-Mannose  (cytosol)

7. Melibiitol galactohydrolase (rxn02093), EC 3.2.1.22
   H2O + Melibiitol => Galactose + Sorbitol  (cytosol)

8. D-Galactose 6-phosphate ketol-isomerase (rxn02318), EC 5.3.1.26
   6-Phospho-D-galactose <=> D-Tagatose 6-phosphate  (cytosol)

9. ATP:D-tagatose-6-phosphate 1-phosphotransferase (rxn02314), EC 2.7.1.11, 2.7.1.144, 2.7.1.145, 2.7.1.56
   ATP + D-Tagatose 6-phosphate => ADP + D-Tagatose 1,6-biphosphate  (cytosol)

10. ITP:D-Tagatose 6-phosphate 1-phosphotransferase (rxn02317), EC 2.7.1.11
   ITP + D-Tagatose 6-phosphate <=> IDP + D-Tagatose 1,6-biphosphate  (cytosol)

11. CTP:D-Tagatose 6-phosphate 1-phosphotransferase (rxn02315), EC 2.7.1.11
   CTP + D-Tagatose 6-phosphate => CDP + D-Tagatose 1,6-biphosphate  (cytosol)

12. UTP:D-Tagatose 6-phosphate 1-phosphotransferase (rxn02316), EC 2.7.1.11
   UTP + D-Tagatose 6-phosphate => UDP + D-Tagatose 1,6-biphosphate  (cytosol)

13. a-galactosidase (stachyose) (rxn02596), EC 3.2.1.22
   H2O + Stachyose => Galactose + Melitose  (cytosol)

14. Raffinose galactohydrolase (rxn00818), EC 3.2.1.22
   H2O + Melitose => Sucrose + Galactose  (cytosol)

15. alpha-D-Glucoside glucohydrolase (rxn00575), EC 3.2.1.20, 3.2.1.26, 3.2.1.48
   H2O + Sucrose => D-Glucose + D-Fructose  (cytosol)

16. rxn03838, EC 3.2.1.22
   H2O + Manninotriose => Galactose + Melibiose  (cytosol)

17. alpha-D-Glucoside glucohydrolase (rxn00817), EC 3.2.1.20, 3.2.1.22
   H2O + Melibiose => D-Glucose + Galactose  (cytosol)